One subsystem of AGORA2 Lactobacillus sanfranciscensis TMW 1 1304, a genome-scale metabolic model of Lactobacillus sanfranciscensis TMW 1 1304, version 2.01: 46 reactions and 27 genes.
Reactions are grouped by the subsystem they have in other AGORA2 strains.

1. 2,3-Cyclic UMP 3-nucleotidohydrolase, EC 3.1.4.16
   2,3-cyclic UMP(1-) + Water -> 3-UMP(2-) + proton  (cytoplasm)
   Genes: LSA_RS00190 or LSA_RS01180

2. 2,3-Cyclic CMP 3-nucleotidohydrolase, EC 3.1.4.16
   2,3-Cyclic CMP + Water -> 3-cmp + proton  (cytoplasm)
   Genes: LSA_RS01180 or LSA_RS00190

3. 2,3-Cyclic AMP 3-nucleotidohydrolase, EC 3.1.4.16
   2,3-Cyclic AMP + Water -> 3-AMP(2-) + proton  (cytoplasm)
   Genes: LSA_RS00190 or LSA_RS01180

4. 2,3-Cyclic GMP 3-nucleotidohydrolase, EC 3.1.4.16
   2,3-Cyclic GMP + Water -> 3-GMP + proton  (cytoplasm)
   Genes: LSA_RS01180 or LSA_RS00190

5. adenine deaminase, EC 3.5.4.2
   Adenine + Water + proton -> Hypoxanthine + Ammonium  (cytoplasm)
   Genes: LSA_RS07115

6. Adenylate Kinase, EC 2.7.4.3
   AMP + ATP <-> 2 ADP  (cytoplasm)
   Genes: LSA_RS05605

7. ADPribose Diphosphatase, EC 3.6.1.13
   ADPribose + Water -> AMP + 2 proton + alpha-D-Ribose 5-phosphate  (cytoplasm)
   Genes: LSA_RS04960

8. 3, 5-Bisphosphate Nucleotidase, EC 3.1.3.7, 3.1.3.97
   Water + adenosine 3,5-bismonophosphate(4-) -> AMP + hydrogenphosphate  (cytoplasm)

9. ATPcytidine 5-Phosphotransferase, EC 2.7.1.213, 2.7.1.48
   ATP + Cytidine -> ADP + CMP + proton  (cytoplasm)
   Genes: LSA_RS03145

10. cytidine kinase (GTP), EC 2.7.1.213, 2.7.1.48
   Cytidine + GTP -> CMP + GDP + proton  (cytoplasm)
   Genes: LSA_RS03145

11. ITPcytidine 5-phosphotransferase, EC 2.7.4.14
   Cytidine + ITP(3-) -> CMP + proton + IDP(3-)  (cytoplasm)
   Genes: LSA_RS03705

12. Cytidylate Kinase (CMP), EC 2.7.4.14, 2.7.4.25
   ATP + CMP <-> ADP + CDP  (cytoplasm)
   Genes: LSA_RS03705

13. Nucleoside-Diphosphate Kinase (ATP:CDP), EC 2.7.4.6
   ATP + CDP <-> ADP + CTP  (cytoplasm)

14. Ribonucleoside-Diphosphate Reductase (CDP), EC 1.17.4.1
   CDP + Reduced thioredoxin -> dCDP + Water + Oxidized thioredoxin  (cytoplasm)
   Genes: LSA_RS01000 and LSA_RS02330 and LSA_RS02325

15. Cytidylate Kinase (dCMP), EC 2.7.4.13, 2.7.4.14, 2.7.4.25
   ATP + dCMP <-> ADP + dCDP  (cytoplasm)
   Genes: LSA_RS03705

16. Nucleoside-Diphosphate Kinase (ATP:dCDP), EC 2.7.4.6
   ATP + dCDP <-> ADP + dCTP  (cytoplasm)

17. Deoxyadenosine Deaminase, EC 3.5.4.4
   2-deoxyadenosine + Water + proton -> Deoxyinosine + Ammonium  (cytoplasm)
   Genes: LSA_RS01495 or LSA_RS07105

18. Deoxyadenosine Kinase, EC 2.7.1.145, 2.7.1.74, 2.7.1.76
   ATP + 2-deoxyadenosine -> ADP + dAMP(2-) + proton  (cytoplasm)
   Genes: (LSA_RS05850 or LSA_RS04115) and (LSA_RS04115 or LSA_RS05850)

19. ATP:AMP Phosphotransferase Ec:2.7.4.11
   ATP + dAMP(2-) <-> ADP + dADP  (cytoplasm)
   Genes: LSA_RS05605

20. guanylate kinase (GMPdATP), EC 2.7.4.8
   dATP + GMP <-> dADP + GDP  (cytoplasm)
   Genes: LSA_RS03265 or LSA_RS01510

21. Deoxyuridine Kinase (ATP:Deoxyuridine), EC 2.7.1.145, 2.7.1.21
   ATP + Deoxyuridine -> ADP + dUMP + proton  (cytoplasm)
   Genes: LSA_RS04710

22. Thymidylate Synthase, EC 2.1.1.45
   dUMP + 5,10-Methylenetetrahydrofolate -> 7,8-Dihydrofolate + dTMP  (cytoplasm)
   Genes: LSA_RS03670

23. DTMP Kinase, EC 2.7.4.12, 2.7.4.13, 2.7.4.9
   ATP + dTMP -> ADP + dTDP  (cytoplasm)
   Genes: LSA_RS02385

24. Nucleoside-Diphosphate Kinase (ATP:dTDP), EC 2.7.4.6
   ATP + dTDP <-> ADP + dTTP  (cytoplasm)

25. Guanosine ribohydrolase, EC 3.2.2.1
   Guanosine + Water -> Guanine + D-ribose  (cytoplasm)
   Genes: LSA_RS01210 or LSA_RS01750

26. Inosine hydrolase, EC 3.2.2.8
   Water + Inosine -> Hypoxanthine + D-ribose  (cytoplasm)
   Genes: LSA_RS01210 or LSA_RS01750

27. Nucleoside-Diphosphate Kinase (ATP:GDP), EC 2.7.4.6
   ATP + GDP <-> ADP + GTP  (cytoplasm)

28. Nucleoside-Diphosphate Kinase (ATP:UDP), EC 2.7.4.6
   ATP + UDP <-> ADP + UTP  (cytoplasm)

29. CTP Synthase (NH3), EC 6.3.4.2
   ATP + Ammonium + UTP -> ADP + CTP + 2 proton + hydrogenphosphate  (cytoplasm)
   Genes: LSA_RS01990

30. UTPcytidine 5-phosphotransferase, EC 2.7.1.48
   Cytidine + UTP -> CMP + proton + UDP  (cytoplasm)
   Genes: LSA_RS03145

31. Ribonucleoside-Diphosphate Reductase (ADP), EC 1.17.4.1
   ADP + Reduced thioredoxin -> dADP + Water + Oxidized thioredoxin  (cytoplasm)
   Genes: LSA_RS01000 and LSA_RS02330 and LSA_RS02325

32. Ribonucleoside-Diphosphate Reductase (GDP), EC 1.17.4.1
   GDP + Reduced thioredoxin -> dGDP + Water + Oxidized thioredoxin  (cytoplasm)
   Genes: LSA_RS02325 and LSA_RS02330 and LSA_RS01000

33. Deoxyguanylate Kinase (dGMP:ATP), EC 2.7.4.12, 2.7.4.13, 2.7.4.8
   ATP + dGMP <-> ADP + dGDP  (cytoplasm)
   Genes: LSA_RS03265 or LSA_RS01510

34. Nucleoside-Diphosphate Kinase (ATP:dGDP), EC 2.7.4.6
   ATP + dGDP <-> ADP + dGTP  (cytoplasm)

35. Nucleoside triphosphate tripolyhydrolase, EC 3.1.5.1
   dGTP + Water -> Deoxyguanosine + triphosphate(5-)  (cytoplasm)
   Genes: LSA_RS01975

36. ATP:Deoxyguanosine 5-Phosphotransferase, EC 2.7.1.113
   ATP + Deoxyguanosine -> ADP + dGMP + proton  (cytoplasm)
   Genes: (LSA_RS04115 or LSA_RS05850) and (LSA_RS05850 or LSA_RS04115)

37. adenylate kinase (Inorganic triphosphate), EC 2.7.4.3
   AMP + triphosphate(5-) <-> ADP + Diphosphate  (cytoplasm)
   Genes: LSA_RS05605

38. Ribonucleoside-Diphosphate Reductase (UDP), EC 1.17.4.1
   Reduced thioredoxin + UDP -> dUDP + Water + Oxidized thioredoxin  (cytoplasm)
   Genes: LSA_RS02330 and LSA_RS01000 and LSA_RS02325

39. Thymidine Kinase (ATP:Thymidine), EC 2.7.1.145, 2.7.1.21
   ATP + Thymidine -> ADP + dTMP + proton  (cytoplasm)
   Genes: LSA_RS04710

40. uridylate kinase (UMP), EC 2.7.4.22
   ATP + UMP -> ADP + UDP  (cytoplasm)

41. Xanthosine hydrolase, EC 3.2.2.8
   Water + xanthosine -> D-ribose + Xanthine  (cytoplasm)
   Genes: LSA_RS01750 or LSA_RS01210

42. Adenylosuccinate Synthase, EC 6.3.4.4
   L-aspartate + GTP + IMP -> N6-(1,2-Dicarboxyethyl)-AMP + GDP + 2 proton + hydrogenphosphate  (cytoplasm)
   Genes: LSA_RS06080

43. Guanylate Kinase (GMP:ATP), EC 2.7.4.8
   ATP + GMP <-> ADP + GDP  (cytoplasm)
   Genes: LSA_RS01510 or LSA_RS03265

44. GMP Reductase, EC 1.7.1.7
   GMP + 2 proton + Nicotinamide adenine dinucleotide phosphate - reduced -> IMP + Nicotinamide adenine dinucleotide phosphate + Ammonium  (cytoplasm)
   Genes: LSA_RS06460

45. IMP Dehydrogenase, EC 1.1.1.205
   Water + IMP + Nicotinamide adenine dinucleotide -> proton + Nicotinamide adenine dinucleotide - reduced + Xanthosine 5-phosphate  (cytoplasm)
   Genes: LSA_RS00905

46. GMP Synthase, EC 6.3.5.2
   ATP + L-glutamine + Water + Xanthosine 5-phosphate -> AMP + L-glutamate + GMP + 2 proton + Diphosphate  (cytoplasm)
   Genes: LSA_RS00900

Genes: LSA_RS00190, LSA_RS01180, LSA_RS07115, LSA_RS05605, LSA_RS04960, LSA_RS06080, LSA_RS01990, LSA_RS03145, LSA_RS03705, LSA_RS01495, LSA_RS07105, LSA_RS05850, LSA_RS04115, LSA_RS03265, LSA_RS01510, LSA_RS02385, LSA_RS04710, LSA_RS06460, LSA_RS00900, LSA_RS01210, LSA_RS01750, LSA_RS00905, LSA_RS01975, LSA_RS01000, LSA_RS02330, LSA_RS02325, LSA_RS03670

Subsystem: Nucleotide interconversion